Organism: Flavobacterium branchiophilum FL-15. Proteins placed by automatic annotation (unreviewed entries).

Sub-pathway: 7,8-diaminononanoate from 8-amino-7-oxononanoate (SAM route)
Step 1 of 1: adenosylmethionine--8-amino-7-oxononanoate transaminase (EC 2.6.1.62). Genes: bioA (FBFL15_2687, G2Z4W5)
  (8S)-8-amino-7-oxononanoate + S-adenosyl-L-methionine = S-adenosyl-4-methylsulfanyl-2-oxobutanoate + (7R,8S)-7,8-diammoniononanoate [RHEA:16861]

Sub-pathway: biotin from 7,8-diaminononanoate
Step 1 of 2: dethiobiotin synthase (EC 6.3.3.3). Genes: bioD (FBFL15_2688, G2Z4W6)
  (7R,8S)-7,8-diammoniononanoate + CO2 + ATP = (4R,5S)-dethiobiotin + ADP + phosphate + 3 H(+) [RHEA:15805]
  (7R,8S)-8-amino-7-(carboxyamino)nonanoate + ATP = (4R,5S)-dethiobiotin + ADP + phosphate + H(+) [RHEA:63684]
Step 2 of 2: biotin synthase (EC 2.8.1.6). Genes: bioB (FBFL15_2937, G2Z5S9)
  (4R,5S)-dethiobiotin + (sulfur carrier)-SH + 2 reduced [2Fe-2S]-[ferredoxin] + 2 S-adenosyl-L-methionine = (sulfur carrier)-H + biotin + 2 5'-deoxyadenosine + 2 L-methionine + 2 oxidized [2Fe-2S]-[ferredoxin] [RHEA:22060]

Pathway: biotin biosynthesis (cofactor biosynthesis) in Flavobacterium branchiophilum FL-15.
